One subsystem of AGORA2 Peptoniphilus phoceensis SIT15, a genome-scale metabolic model of Peptoniphilus phoceensis SIT15, version 2.01: 7 reactions and 5 genes.
Reactions are grouped by the subsystem they have in other AGORA2 strains.

reaction | equation | compartment | EC | gene rule | PMID
Citrate Lyase | Citrate → Acetate + Oxaloacetate | cytoplasm | 4.1.3.6 | BN3657_RS02695 or BN3657_RS02690 or BN3657_RS02700 | -
pyruvate carboxylase | ATP + Bicarbonate + Pyruvate → ADP + proton + Oxaloacetate + hydrogenphosphate | cytoplasm | 6.4.1.1 | BN3657_RS02155 or BN3657_RS05440 | -
succinate dehyrdogenase | Flavin adenine dinucleotide reduced + Ubiquinone-8 ⇌ Flavin adenine dinucleotide oxidized + Ubiquinol-8 | cytoplasm | 1.3.99.1 | - | -
fumarate reductase | Fumarate + Menaquinol 8 → Menaquinone 8 + Succinate | cytoplasm | 1.3.99.1 | - | -
succinate dehydrogenase | Flavin adenine dinucleotide oxidized + Succinate ⇌ Flavin adenine dinucleotide reduced + Fumarate | cytoplasm | 1.3.5.2 | - | -
fumarate reductase | 2-Demethylmenaquinol 8 + Fumarate → 2-Demethylmenaquinone 8 + Succinate | cytoplasm | 1.3.99.1 | - | -
fumarate reductase | Fumarate + Ubiquinol-8 → Ubiquinone-8 + Succinate | cytoplasm | 1.3.99.1 | - | -

Subsystem: Citric acid cycle